RNA processing > organelle machinery > pre-RNA splicing > plastidial RNA splicing > splicing factor (CRR16)
Cucumis sativus, MapMan bin assignment (MapMan store resource 536)

Identifier: 16.6.1.1.17
Parent bin: RNA processing > organelle machinery > pre-RNA splicing > plastidial RNA splicing

Genes assigned to this bin (1):
- csav3_3g010060
